L-valine degradation in Mycobacterium heidelbergense

Class: Amino-acid degradation. Proteins placed by automatic annotation (unreviewed entries).

Member: 3-hydroxyisobutyrate dehydrogenase (EC 1.1.1.31). Genes: BST25_15660 (A0A1X0DHN1)
  3-hydroxy-2-methylpropanoate + NAD(+) = 2-methyl-3-oxopropanoate + NADH + H(+) [RHEA:17681]
